L-cysteine biosynthesis in Streptomyces vinaceus

Class: Amino-acid biosynthesis. Proteins placed by automatic annotation (unreviewed entries).

Sub-pathway: L-cysteine from L-homocysteine and L-serine
Step 1 of 2: cystathionine beta-synthase (EC 4.2.1.22). Genes: CP980_20345 (A0A5J6JQW3)
  L-homocysteine + L-serine = L,L-cystathionine + H2O [RHEA:10112]
